# Rps25
Organism: Mus musculus (translated from human by orthology)
Identifier: P62852
Protein name: Small ribosomal subunit protein eS25

Regulation collected from pathway and interaction resources:
1. Signalling regulators without a cited paper, each activates Rps25: Eif1, Eif1a, Eif1ax, Eif2s2, Eif5, Eif5b, Eif6, Rps6kb1 [Wang]
2. Foxp3 (Forkhead box protein P3) regulates transcription of Rps25 [HTRIdb; PMID 20554955]
3. Binding partners, no direction known: Hap1 [HPRD, SPIKE; PMID 16169070, 16713569]; Rps11 [HINT, Wang; PMID 20951136, 35271311]; Rps16 [HINT, Wang; PMID 25901680, 28723557, 28732596, 29143818, 29401259, 31080011, 31160784, 32883864, 33289941, 33908345, 35271311, 35489072, 36321656, 37020024, 38641729]; Rps18 [HINT, Wang; PMID 23636399, 25901680, 25957688, 26155016, 27665925, 28723557, 28732596, 29143818, 29401259, 29875412, 31080011, 31160784, 32268098, 32680882, 32687489, 32744497, 32883864, 32908316, 32995777, 33009412, 33208940, 33289941, 33908345, 35489072, 35732735, 36259929, 36321656, 36951107, 37020024, 37733586, 37802027, 37992713, 38227611, 38287194, 38641729]; Rps18-ps6 [HINT, Wang; PMID 23636399, 25901680, 25957688, 26155016, 27665925, 28723557, 28732596, 29143818, 29401259, 29875412, 31080011, 31160784, 32268098, 32680882, 32687489, 32744497, 32883864, 32908316, 32995777, 33009412, 33208940, 33289941, 33908345, 35489072, 35732735, 36259929, 36321656, 36951107, 37020024, 37733586, 37802027, 37992713, 38227611, 38287194, 38641729]; Rps19 [HINT, Wang; PMID 33208940]; Rps5 [HINT, Wang; PMID 23636399, 25901680, 25957688, 26155016, 27665925, 28723557, 28732596, 29143818, 29401259, 29875412, 31080011, 31160784, 32268098, 32680882, 32687489, 32744497, 32883864, 32908316, 32995777, 33009412, 33208940, 33289941, 33908345, 35489072, 35732735, 36259929, 36321656, 36951107, 37020024, 37733586, 37802027, 37992713, 38227611, 38287194, 38641729]; Sgsm2 [HPRD, SPIKE; PMID 16169070]